Butanoate metabolism - Flammeovirga sp. MY04
KEGG pathway flm00650
Organism: Flammeovirga sp. MY04 (Prokaryotes > Bacteria > Bacteroidota > Flammeovirga)
Projected from a reference pathway through KEGG orthologs, so not all of it need apply to this organism.
Class: Metabolism > Carbohydrate metabolism

GABA (gamma-Aminobutyrate) shunt (module M00027, partly present)
1) L-Glutamate => 4-Aminobutanoate. Reaction R00261. No gene is listed for this step.
2) 4-Aminobutanoate <=> Succinate semialdehyde. 4-Aminobutanoate + 2-Oxoglutarate <=> Succinate semialdehyde + L-Glutamate (R01648, EC 2.6.1.19). Catalysed by 4-aminobutyrate aminotransferase: MY04_1483.
3) Succinate semialdehyde => Succinate. Succinate semialdehyde + NAD+ + H2O <=> Succinate + NADH + H+ (R00713, EC 1.2.1.16). Catalysed by succinate-semialdehyde dehydrogenase / glutarate-semialdehyde dehydrogenase: MY04_1484, MY04_5028, MY04_5047. Alternatively: Succinate semialdehyde + NADP+ + H2O <=> Succinate + NADPH + H+ (R00714, EC 1.2.1.16, 1.2.1.79). Catalysed by succinate-semialdehyde dehydrogenase / glutarate-semialdehyde dehydrogenase: MY04_1484, MY04_5028, MY04_5047.

Further reactions
* Acetyl-CoA <=> Acetoacetyl-CoA. 2 Acetyl-CoA <=> CoA + Acetoacetyl-CoA (R00238, EC 2.3.1.9). Catalysed by acetyl-CoA C-acetyltransferase: MY04_1563.
* (S)-3-Hydroxy-3-methylglutaryl-CoA => Acetoacetate + Acetyl-CoA. (S)-3-Hydroxy-3-methylglutaryl-CoA <=> Acetyl-CoA + Acetoacetate (R01360, EC 4.1.3.4). Catalysed by hydroxymethylglutaryl-CoA lyase: MY04_1839.
* Acetoacetate => Acetoacetyl-CoA. ATP + Acetoacetate + CoA <=> AMP + Diphosphate + Acetoacetyl-CoA (R01357, EC 6.2.1.16). Catalysed by acetoacetyl-CoA synthetase: MY04_5300.
* Succinate <=> Fumarate. Quinone + Succinate <=> Hydroquinone + Fumarate (R02164, EC 1.3.5.1). Catalysed by succinate dehydrogenase flavoprotein subunit: MY04_0266; succinate dehydrogenase iron-sulfur subunit: MY04_0267; succinate dehydrogenase cytochrome b subunit: MY04_0265.
* Pyruvate => Acetyl-CoA. Acetyl-CoA + Formate <=> CoA + Pyruvate (R00212, EC 2.3.1.54). Catalysed by formate C-acetyltransferase: pflB (MY04_1566).
* Pyruvate => (S)-2-Acetolactate. (S)-2-Acetolactate + CO2 <=> 2 Pyruvate (R00226, EC 2.2.1.6). Catalysed by acetolactate synthase I/II/III large subunit: ilvB (MY04_0109); acetolactate synthase I/III small subunit: ilvN (MY04_0110).
* (R)-Acetoin <=> (R,R)-Butane-2,3-diol. (R,R)-Butane-2,3-diol + NAD+ <=> (R)-Acetoin + NADH + H+ (R02946, EC 1.1.1.4). Catalysed by (R,R)-butanediol dehydrogenase / meso-butanediol dehydrogenase / diacetyl reductase: MY04_5515.
* Diacetyl => (R)-Acetoin. (R)-Acetoin + NAD+ <=> Diacetyl + NADH + H+ (R02855, EC 1.1.1.303). Catalysed by (R,R)-butanediol dehydrogenase / meso-butanediol dehydrogenase / diacetyl reductase: MY04_5515.
* Pyruvate => Acetyl-CoA. 2 Reduced ferredoxin + Acetyl-CoA + CO2 + 2 H+ <=> 2 Oxidized ferredoxin + Pyruvate + CoA (R01196, EC 1.2.7.1). Catalysed by pyruvate-ferredoxin/flavodoxin oxidoreductase: MY04_4907.
* Butanoyl-CoA <=> Butanoylphosphate. Butanoyl-CoA + Orthophosphate <=> CoA + Butanoylphosphate (R01174, EC 2.3.1.19). Catalysed by phosphate butyryltransferase: MY04_2448.
* Crotonoyl-CoA => Butanoyl-CoA. Butanoyl-CoA + NAD+ <=> Crotonoyl-CoA + NADH + H+ (R01171, EC 1.3.1.44). Catalysed by enoyl-[acyl-carrier protein] reductase / trans-2-enoyl-CoA reductase (NAD+): MY04_3863.
* Butanoic acid <=> Butanoylphosphate. ATP + Butanoic acid <=> ADP + Butanoylphosphate (R01688, EC 2.7.2.7). Catalysed by butyrate kinase: buk (MY04_2447).
* Crotonoyl-CoA <=> (S)-3-Hydroxybutanoyl-CoA. (S)-3-Hydroxybutanoyl-CoA <=> Crotonoyl-CoA + H2O (R03026, EC 4.2.1.150). Catalysed by short-chain-enoyl-CoA hydratase: MY04_1178.
* (S)-3-Hydroxybutanoyl-CoA <=> Acetoacetyl-CoA. (S)-3-Hydroxybutanoyl-CoA + NAD+ <=> Acetoacetyl-CoA + NADH + H+ (R01975, EC 1.1.1.35). Catalysed by 3-hydroxyacyl-CoA dehydrogenase: MY04_2813.
* (S)-3-Hydroxybutanoyl-CoA <=> Acetoacetyl-CoA. (S)-3-Hydroxybutanoyl-CoA + NADP+ <=> Acetoacetyl-CoA + NADPH + H+ (R01976, EC 1.1.1.157). Catalysed by 3-hydroxybutyryl-CoA dehydrogenase: MY04_0749.
* Glutaconyl-1-CoA => Crotonoyl-CoA. Glutaconyl-1-CoA <=> Crotonoyl-CoA + CO2 (R03028, EC 1.3.8.6, 7.2.4.5). Catalysed by carboxybiotin decarboxylase: MY04_0934, MY04_3690; glutaconyl-CoA/methylmalonyl-CoA decarboxylase subunit gamma: MY04_0933; glutaconyl-CoA/methylmalonyl-CoA decarboxylase subunit delta: MY04_0932.
* meso-2,3-Butanediol <=> (S)-Acetoin. meso-2,3-Butanediol + NAD+ <=> (S)-Acetoin + NADH + H+ (R10504, EC 1.1.1.-). Catalysed by (R,R)-butanediol dehydrogenase / meso-butanediol dehydrogenase / diacetyl reductase: MY04_5515.

Other genes on the map
* MY04_2360: alcohol dehydrogenase catalytic domain-containing protein [K28749; EC 1.1.1.389]
